Alysiella crassa S6

Carbohydrate-active enzymes of this genome, by CAZy family (locus or protein name [GenBank protein]).
Taxonomy ID: 153491
Lineage: cellular organisms; Bacteria; Pseudomonadati; Pseudomonadota; Betaproteobacteria; Neisseriales; Neisseriaceae; Alysiella
Glycoside Hydrolases (GH) in 17 proteins; GlycosylTransferases (GT) in 29 proteins; Carbohydrate Esterases (CE) in 1 proteins; Carbohydrate-Binding Modules (CBM) in 8 proteins

GH3
  LVJ80_04325 (NagZ) [UOP07609.2]
GH13
  LVJ80_10490 (fragment) [UOP06237.1]
  LVJ80_10495 (GtfA) [UOP06238.2]
GH19
  LVJ80_06920 (fragment) [UOP08034.1]
  LVJ80_10150 [UOP06182.1]
GH23
  LVJ80_08420 [UOP05904.1]
  LVJ80_04070 [XHH48908.1]
GH23+CBM50
  LVJ80_11660 [UOP06419.2]
GH37
  LVJ80_13820 [UOP06773.1]
GH77+CBM48+GH13
  LVJ80_00090 (GlgB) [UOP06944.1]
GH102
  LVJ80_00540 [UOP08139.1]
GH103
  LVJ80_00625 (MltB) [UOP07029.1]
GHnc
  LVJ80_01385 [UOP07143.1]
  LVJ80_03145 [UOP08164.1]
  LVJ80_11945 (MltG) [UOP06459.1]
GT2
  LVJ80_06790 [UOP08011.1]
  LVJ80_13075 [UOP06649.1]
  LVJ80_09740 [UOP06108.1]
  LVJ80_10480 [UOP06235.1]
  LVJ80_06780 [UOP08197.1]
GT4
  LVJ80_10475 [UOP06234.1]
  LVJ80_06720 [UOP08000.1]
  LVJ80_13990 [UOP06798.1]
  LVJ80_06755 [UOP08005.1]
GT5
  LVJ80_00115 (GlgA) (fragment) [UOP06948.2]
GT9
  LVJ80_14645 [UOP06901.1]
  LVJ80_08005 (WaaF) [UOP05834.1]
  LVJ80_02170 (WaaC) [UOP07273.1]
GT28
  LVJ80_08110 (MurG) [UOP05850.1]
GT30
  LVJ80_05430 (WaaA) [UOP07790.1]
GT35
  LVJ80_05250 [UOP07757.2]
GT41
  LVJ80_08635 [UOP05938.1]
  LVJ80_09130 [UOP06014.1]
  LVJ80_11620 [UOP06412.1]
GT51
  LVJ80_12805 [UOP06607.1]
GT52
  LVJ80_06795 [UOP08012.1]
GT102
  LVJ80_01365 (fragment) [UOP07140.2]
GT104
  LVJ80_14625 (fragment) [UOP06898.2]
GT119
  LVJ80_07190 (RodA) [UOP08081.1]
  LVJ80_08105 (FtsW) [XHH48811.1]
GT122
  LVJ80_06760 [UOP08006.2]
GTnc
  LVJ80_06785 [UOP08010.1]
  LVJ80_07135 (PseG) [UOP08073.1]
  LVJ80_05450 [UOP07792.1]
CE11
  LVJ80_02045 (LpxC) [UOP07253.1]
CBM48+GH13
  LVJ80_00100 (GlgX) [XHH48638.1]
CBM50
  LVJ80_07905 [UOP05816.1]
  LVJ80_00885 (fragment) [UOP07072.1]
  LVJ80_09230 (LysM) [UOP06030.1]
  LVJ80_11950 [UOP06460.1]
  LVJ80_00880 [UOP07071.2]